# RNA biosynthesis > transcriptional regulation > C2C2 transcription factor superfamily > transcription factor (YABBY)

Organism: Citrus clementina
Source: MapMan bin assignment (PLAZA 5.0)

Genes assigned to this bin (6):
LOC18035037 LOC18043359 LOC18044265 LOC18047686 LOC18048047 LOC18055400

Identifier: 15.5.1.4
Parent bin: RNA biosynthesis > transcriptional regulation > C2C2 transcription factor superfamily
